A KEGG organism pathway
Organism: Bacillus pacificus (Prokaryotes > Bacteria > Bacilli > Bacillus)
The steps and any description are KEGG's general ones. This genome's genes are matched to them by orthology.
Only part of this genome's gene assignments is listed here.

Reactions
  Chorismate <=> Isochorismate (R01717, EC 5.4.4.2). Catalysed by isochorismate synthase: dhbC (LMD38_14975); menaquinone-specific isochorismate synthase: LMD38_02570.
  Isochorismate => (2S,3S)-2,3-Dihydro-2,3-dihydroxybenzoate. Isochorismate + H2O <=> (2S,3S)-2,3-Dihydro-2,3-dihydroxybenzoate + Pyruvate (R03037, EC 3.3.2.1). Catalysed by bifunctional isochorismate lyase / aryl carrier protein: LMD38_14965.
  (2S,3S)-2,3-Dihydro-2,3-dihydroxybenzoate => 2,3-Dihydroxybenzoate. (2S,3S)-2,3-Dihydro-2,3-dihydroxybenzoate + NAD+ <=> 2,3-Dihydroxybenzoate + NADH + H+ (R01505, EC 1.3.1.28). Catalysed by 2,3-dihydro-2,3-dihydroxybenzoate dehydrogenase: dhbA (LMD38_14980).
  2,3-Dihydroxybenzoate => Enterochelin. 6 ATP + 3 2,3-Dihydroxybenzoate + 3 L-Serine <=> Enterochelin + 6 AMP + 6 Diphosphate (R07644, EC 6.3.2.14). Catalysed by bifunctional isochorismate lyase / aryl carrier protein: LMD38_14965; 2,3-dihydroxybenzoate---[aryl-carrier protein] ligase: LMD38_14970.

Other genes on the map
  LMD38_14960: amino acid adenylation domain-containing protein [K04780; EC 6.2.1.66]

The pathway described above: Biosynthesis of siderophore group nonribosomal peptides - Bacillus pacificus
KEGG pathway bpac01053
Class: Metabolism > Metabolism of terpenoids and polyketides
